A KEGG organism pathway
Organism: Streptomyces lividans (Prokaryotes > Bacteria > Actinomycetota > Streptomyces)
Derived from the reference map by orthology, which does not show that the pathway is active here.

## Reactions
* UDP-N-acetyl-alpha-D-glucosamine => UDP-N-acetyl-3-(1-carboxyvinyl)-D-glucosamine. Phosphoenolpyruvate + UDP-N-acetyl-alpha-D-glucosamine <=> UDP-N-acetyl-3-(1-carboxyvinyl)-D-glucosamine + Orthophosphate (R00660, EC 2.5.1.7). Catalysed by UDP-N-acetylglucosamine 1-carboxyvinyltransferase: SLIV_08145, murA (SLIV_22950).
* UDP-N-acetyl-3-(1-carboxyvinyl)-D-glucosamine => UDP-N-acetylmuramate. UDP-N-acetylmuramate + NAD+ <=> UDP-N-acetyl-3-(1-carboxyvinyl)-D-glucosamine + NADH + H+ (R03191, EC 1.3.1.98). Catalysed by UDP-N-acetylmuramate dehydrogenase: murB (SLIV_15125).
* UDP-N-acetylmuramate => UDP-N-acetylmuramoyl-L-alanine. ATP + UDP-N-acetylmuramate + L-Alanine <=> ADP + Orthophosphate + UDP-N-acetylmuramoyl-L-alanine (R03193, EC 6.3.2.8). Catalysed by UDP-N-acetylmuramate--alanine ligase: murC (SLIV_07840).
* UDP-N-acetylmuramoyl-L-alanine => UDP-N-acetylmuramoyl-L-alanyl-D-glutamate. ATP + UDP-N-acetylmuramoyl-L-alanine + D-Glutamate <=> ADP + Orthophosphate + UDP-N-acetylmuramoyl-L-alanyl-D-glutamate (R02783, EC 6.3.2.9). Catalysed by UDP-N-acetylmuramoylalanine--D-glutamate ligase: murD (SLIV_27275).
* UDP-N-acetylmuramoyl-L-alanyl-gamma-D-glutamyl-L-lysine + D-Alanyl-D-alanine => UDPMurNAc(oyl-L-Ala-D-gamma-Glu-L-Lys-D-Ala-D-Ala). ATP + UDP-N-acetylmuramoyl-L-alanyl-gamma-D-glutamyl-L-lysine + D-Alanyl-D-alanine <=> ADP + Orthophosphate + UDPMurNAc(oyl-L-Ala-D-gamma-Glu-L-Lys-D-Ala-D-Ala) (R04573, EC 6.3.2.10). Catalysed by UDP-N-acetylmuramoyl-tripeptide--D-alanyl-D-alanine ligase: murF (SLIV_27265).
* UDPMurNAc(oyl-L-Ala-D-gamma-Glu-L-Lys-D-Ala-D-Ala) + di-trans,poly-cis-Undecaprenyl phosphate => MurAc(oyl-L-Ala-D-gamma-Glu-L-Lys-D-Ala-D-Ala)-diphospho-undecaprenol. UDPMurNAc(oyl-L-Ala-D-gamma-Glu-L-Lys-D-Ala-D-Ala) + di-trans,poly-cis-Undecaprenyl phosphate <=> UMP + MurAc(oyl-L-Ala-D-gamma-Glu-L-Lys-D-Ala-D-Ala)-diphospho-undecaprenol (R05629, EC 2.7.8.13). Catalysed by phospho-N-acetylmuramoyl-pentapeptide-transferase: mraY (SLIV_27270).
* MurAc(oyl-L-Ala-D-gamma-Glu-L-Lys-D-Ala-D-Ala)-diphospho-undecaprenol => Undecaprenyl-diphospho-N-acetylmuramoyl-(N-acetylglucosamine)-L-alanyl-gamma-D-glutamyl-L-lysyl-D-alanyl-D-alanine. MurAc(oyl-L-Ala-D-gamma-Glu-L-Lys-D-Ala-D-Ala)-diphospho-undecaprenol + UDP-N-acetyl-alpha-D-glucosamine <=> Undecaprenyl-diphospho-N-acetylmuramoyl-(N-acetylglucosamine)-L-alanyl-gamma-D-glutamyl-L-lysyl-D-alanyl-D-alanine + UDP (R05662, EC 2.4.1.227). Catalysed by UDP-N-acetylglucosamine--N-acetylmuramyl-(pentapeptide) pyrophosphoryl-undecaprenol N-acetylglucosamine transferase: murG (SLIV_27285).
* Undecaprenyl-diphospho-N-acetylmuramoyl-(N-acetylglucosamine)-L-alanyl-gamma-D-glutamyl-L-lysyl-D-alanyl-D-alanine => Undecaprenyl-diphospho-N-acetylmuramoyl-(N-acetylglucosamine)-L-alanyl-D-isoglutaminyl-L-lysyl-D-alanyl-D-alanine. ATP + Undecaprenyl-diphospho-N-acetylmuramoyl-(N-acetylglucosamine)-L-alanyl-gamma-D-glutamyl-L-lysyl-D-alanyl-D-alanine + Ammonia <=> ADP + Orthophosphate + Undecaprenyl-diphospho-N-acetylmuramoyl-(N-acetylglucosamine)-L-alanyl-D-isoglutaminyl-L-lysyl-D-alanyl-D-alanine (R05030, EC 6.3.5.13). Catalysed by lipid II isoglutaminyl synthase (glutamine-hydrolysing): SLIV_31730; lipid II isoglutaminyl synthase (glutamine-hydrolysing): SLIV_31735.
* UDP-N-acetylmuramoyl-L-alanyl-D-glutamate => UDP-N-acetylmuramoyl-L-alanyl-gamma-D-glutamyl-meso-2,6-diaminopimelate. ATP + UDP-N-acetylmuramoyl-L-alanyl-D-glutamate + meso-2,6-Diaminoheptanedioate <=> ADP + Orthophosphate + UDP-N-acetylmuramoyl-L-alanyl-gamma-D-glutamyl-meso-2,6-diaminopimelate (R02788, EC 6.3.2.13). Catalysed by UDP-N-acetylmuramoyl-L-alanyl-D-glutamate--2,6-diaminopimelate ligase: murE (SLIV_27260).
* UDP-N-acetylmuramoyl-L-alanyl-gamma-D-glutamyl-meso-2,6-diaminopimelate + D-Alanyl-D-alanine => UDP-N-acetylmuramoyl-L-alanyl-D-glutamyl-6-carboxy-L-lysyl-D-alanyl-D-alanine. ATP + UDP-N-acetylmuramoyl-L-alanyl-gamma-D-glutamyl-meso-2,6-diaminopimelate + D-Alanyl-D-alanine <=> ADP + Orthophosphate + UDP-N-acetylmuramoyl-L-alanyl-D-glutamyl-6-carboxy-L-lysyl-D-alanyl-D-alanine (R04617, EC 6.3.2.10). Catalysed by UDP-N-acetylmuramoyl-tripeptide--D-alanyl-D-alanine ligase: murF.
* UDP-N-acetylmuramoyl-L-alanyl-D-glutamyl-6-carboxy-L-lysyl-D-alanyl-D-alanine + di-trans,poly-cis-Undecaprenyl phosphate => Undecaprenyl-diphospho-N-acetylmuramoyl-L-alanyl-D-glutamyl-meso-2,6-diaminopimeloyl-D-alanyl-D-alanine. UDP-N-acetylmuramoyl-L-alanyl-D-glutamyl-6-carboxy-L-lysyl-D-alanyl-D-alanine + di-trans,poly-cis-Undecaprenyl phosphate <=> UMP + Undecaprenyl-diphospho-N-acetylmuramoyl-L-alanyl-D-glutamyl-meso-2,6-diaminopimeloyl-D-alanyl-D-alanine (R05630, EC 2.7.8.13). Catalysed by phospho-N-acetylmuramoyl-pentapeptide-transferase: mraY.
* Undecaprenyl-diphospho-N-acetylmuramoyl-L-alanyl-D-glutamyl-meso-2,6-diaminopimeloyl-D-alanyl-D-alanine => Undecaprenyl-diphospho-N-acetylmuramoyl-(N-acetylglucosamine)-L-alanyl-D-glutamyl-meso-2,6-diaminopimeloyl-D-alanyl-D-alanine. Undecaprenyl-diphospho-N-acetylmuramoyl-L-alanyl-D-glutamyl-meso-2,6-diaminopimeloyl-D-alanyl-D-alanine + UDP-N-acetyl-alpha-D-glucosamine <=> Undecaprenyl-diphospho-N-acetylmuramoyl-(N-acetylglucosamine)-L-alanyl-D-glutamyl-meso-2,6-diaminopimeloyl-D-alanyl-D-alanine + UDP (R05032, EC 2.4.1.227). Catalysed by UDP-N-acetylglucosamine--N-acetylmuramyl-(pentapeptide) pyrophosphoryl-undecaprenol N-acetylglucosamine transferase: murG.
* UDP-N-acetyl-3-(1-carboxyvinyl)-D-glucosamine => UDP-N-acetylmuramate. UDP-N-acetylmuramate + NADP+ <=> UDP-N-acetyl-3-(1-carboxyvinyl)-D-glucosamine + NADPH + H+ (R03192, EC 1.3.1.98). Catalysed by UDP-N-acetylmuramate dehydrogenase: murB.
* D-Alanine <=> D-Alanyl-D-alanine. ATP + 2 D-Alanine <=> ADP + Orthophosphate + D-Alanyl-D-alanine (R01150, EC 6.3.2.4). Catalysed by D-alanine-D-alanine ligase: ddl (SLIV_10675), SLIV_16055.
* trans,trans-Farnesyl diphosphate => di-trans,poly-cis-Undecaprenyl diphosphate. trans,trans-Farnesyl diphosphate + 8 Isopentenyl diphosphate <=> di-trans,poly-cis-Undecaprenyl diphosphate + 8 Diphosphate (R06447, EC 2.5.1.31). Catalysed by undecaprenyl diphosphate synthase: uppS1 (SLIV_25140).
* di-trans,poly-cis-Undecaprenyl diphosphate => di-trans,poly-cis-Undecaprenyl phosphate. di-trans,poly-cis-Undecaprenyl diphosphate + H2O <=> di-trans,poly-cis-Undecaprenyl phosphate + Orthophosphate (R05627, EC 3.6.1.27). Catalysed by undecaprenyl-diphosphatase: uppP1 (SLIV_04015), uppP2 (SLIV_31160); undecaprenyl-diphosphatase: SLIV_17720.

## Other genes on the map
* SLIV_13190: penicillin-binding protein [K05366; EC 2.4.99.28, 3.4.16.4]
* SLIV_11860: integral membrane cell-cycle protein [K03588; EC 2.4.99.28]
* SLIV_19040: cell division membrane protein [K03588; EC 2.4.99.28]
* SLIV_27280: cell division protein [K03588; EC 2.4.99.28]
* SLIV_24640: Sfr protein [K05837; EC 2.4.99.28]
* SLIV_24635: penicillin-binding protein 2 [K05515; EC 3.4.16.4]
* SLIV_27255: FtsI [K03587; EC 3.4.16.4]
* SLIV_11865: penicillin-binding protein [K05364]
* SLIV_18345: penicillin-binding protein [K05364]
* pbpA (SLIV_19035): Penicillin-binding protein A [K05364]
* SLIV_28340: penicillin binding protein [K05364]
* SLIV_04000: D-alanyl-D-alanine carboxypeptidase [K07258; EC 3.4.16.4]
* SLIV_14135: D-alanyl-D-alanine carboxypeptidase [K07258; EC 3.4.16.4]
* SLIV_16235: D-alanyl-D-alanine carboxypeptidase [K07258; EC 3.4.16.4]
* SLIV_19225: D-alanyl-D-alanine carboxypeptidase [K07258; EC 3.4.16.4]
* SLIV_07480: carboxypeptidase [K07259; EC 3.4.16.4, 3.4.21.-]
* SLIV_20730: D-alanyl-D-alanine carboxypeptidase [K07259; EC 3.4.16.4, 3.4.21.-]

The pathway described above: Peptidoglycan biosynthesis - Streptomyces lividans
KEGG pathway slv00550
Class: Metabolism > Glycan biosynthesis and metabolism

Peptidoglycan is a macromolecule made of long aminosugar strands cross-linked by short peptides. It forms the cell wall in bacteria surrounding the cytoplasmic membrane. The glycan strands are typically comprised of repeating N-acetylglucosamine (GlcNAc) and N-acetylmuramic acid (MurNAc) disaccharides. Each MurNAc is linked to a peptide of three to five amino acid residues. Disaccharide subunits are first assembled on the cytoplasmic side of the bacterial membrane on a polyisoprenoid anchor (lipid I and II). Polymerization of disaccharide subunits by transglycosylases and cross-linking of glycan strands by transpeptidases occur on the other side of the membrane. Bacterial cell wall biosynthesis inhibitors form a major class of antibiotics.
